Carbon fixation in photosynthetic organisms - Gemella sanguinis
KEGG pathway gsa00710
Organism: Gemella sanguinis (Prokaryotes > Bacteria > Bacilli > Gemella)
Genes are placed on KEGG's reference pathway by orthology. The organism may not use every step.
Only part of this genome's gene assignments is listed here.
Class: Metabolism > Energy metabolism

## Reductive pentose phosphate cycle (Calvin cycle) (module M00165, partly present)
1) CO2 + D-Ribulose 1,5-bisphosphate => 3-Phospho-D-glycerate. Reaction R00024.
2) 3-Phospho-D-glycerate => 3-Phospho-D-glyceroyl phosphate. ATP + 3-Phospho-D-glycerate <=> ADP + 3-Phospho-D-glyceroyl phosphate (R01512, EC 2.7.2.3). Catalysed by phosphoglycerate kinase: pgk (FOC50_02730).
3) 3-Phospho-D-glyceroyl phosphate => D-Glyceraldehyde 3-phosphate. D-Glyceraldehyde 3-phosphate + Orthophosphate + NAD+ <=> 3-Phospho-D-glyceroyl phosphate + NADH + H+ (R01061, EC 1.2.1.12). Catalysed by glyceraldehyde 3-phosphate dehydrogenase (phosphorylating): gap (FOC50_02735), gap (FOC50_05980).
4) D-Glyceraldehyde 3-phosphate <=> Glycerone phosphate (R01015, EC 5.3.1.1). Catalysed by triosephosphate isomerase (TIM): FOC50_02725.
5) D-Glyceraldehyde 3-phosphate + Glycerone phosphate => D-Fructose 1,6-bisphosphate. D-Fructose 1,6-bisphosphate <=> Glycerone phosphate + D-Glyceraldehyde 3-phosphate (R01068, EC 4.1.2.13). Catalysed by fructose-bisphosphate aldolase, class II: fba (FOC50_00130).
6) D-Fructose 1,6-bisphosphate => D-Fructose 6-phosphate. D-Fructose 1,6-bisphosphate + H2O <=> D-Fructose 6-phosphate + Orthophosphate (R00762, EC 3.1.3.11). Catalysed by fructose-1,6-bisphosphatase III: FOC50_01305.
7) D-Fructose 6-phosphate + D-Glyceraldehyde 3-phosphate <=> D-Erythrose 4-phosphate + D-Xylulose 5-phosphate (R01067, EC 2.2.1.1). Catalysed by transketolase: tkt (FOC50_08070).
8) D-Erythrose 4-phosphate + Glycerone phosphate => Sedoheptulose 1,7-bisphosphate. Sedoheptulose 1,7-bisphosphate <=> Glycerone phosphate + D-Erythrose 4-phosphate (R01829, EC 4.1.2.13). Catalysed by fructose-bisphosphate aldolase, class II: fba.
9) From the product of step 7: D-Erythrose 4-phosphate + D-Fructose 6-phosphate => Sedoheptulose 7-phosphate + D-Glyceraldehyde 3-phosphate. Sedoheptulose 7-phosphate + D-Glyceraldehyde 3-phosphate <=> D-Erythrose 4-phosphate + D-Fructose 6-phosphate (R08575, EC 2.2.1.2). Catalysed by transaldolase: fsa (FOC50_02180).
10) From the product of step 8: Sedoheptulose 1,7-bisphosphate => Sedoheptulose 7-phosphate. Reaction R01845.
11) Sedoheptulose 7-phosphate + D-Glyceraldehyde 3-phosphate <=> D-Ribose 5-phosphate + D-Xylulose 5-phosphate (R01641, EC 2.2.1.1). Catalysed by transketolase: tkt.
12) D-Ribose 5-phosphate <=> D-Ribulose 5-phosphate (R01056, EC 5.3.1.6). Catalysed by ribose 5-phosphate isomerase A: rpiA (FOC50_05420).
13) From the product of step 11: D-Xylulose 5-phosphate => D-Ribulose 5-phosphate. Reaction R01529.
14) D-Ribulose 5-phosphate => D-Ribulose 1,5-bisphosphate. Reaction R01523.

## Further reactions
  Pyruvate => Phosphoenolpyruvate. ATP + Pyruvate + Orthophosphate <=> AMP + Phosphoenolpyruvate + Diphosphate (R00206, EC 2.7.9.1). Catalysed by pyruvate, orthophosphate dikinase: FOC50_06580.
